One subsystem of AGORA2 Bifidobacterium ruminantium DSM 6489, a genome-scale metabolic model of Bifidobacterium ruminantium DSM 6489, version 2.01: 6 reactions and 4 genes.

reaction | equation | compartment | EC | gene rule | PMID
N-acetyl-g-glutamyl-phosphate reductase | 2-acetamido-5-oxopentanoate + NADP+ + phosphate <-> N-acetyl-L-gamma-glutamyl phosphate(3-) + H+ + NADPH | cytosol | 1.2.1.38 | g.239970.CDS.253 | -
L-Glutamate 5-Semialdehyde Dehydratase (Spontaneous) | L-Glutamate 5-semialdehyde -> 1-Pyrroline-5-carboxylate + H2O + H+ | cytosol | - | - | -
L Citrulline N5 carbamoyldihydrolase | L-citrulline + H2O + 2 H+ <-> CO2 + Ammonium + Ornithine | cytosol | - | g.239970.CDS.675 | -
ornithine carbamoyltransferase | Carbamoyl phosphate + Ornithine <-> L-citrulline + H+ + phosphate | cytosol | 2.1.3.3 | g.239970.CDS.769 | -
Ornithine Decarboxylase | H+ + Ornithine -> CO2 + Putrescine | cytosol | 4.1.1.17 | g.239970.CDS.1045 | -
Spermidine Synthase | S-Adenosylmethioninamine + Putrescine -> 5-Methylthioadenosine + H+ + Spermidine | cytosol | 2.5.1.16 | - | -

Genes: g.239970.CDS.253, g.239970.CDS.675, g.239970.CDS.769, g.239970.CDS.1045

Subsystem: Urea cycle